UMP biosynthesis via de novo pathway in Georgenia satyanarayanai

Class: Pyrimidine metabolism. Proteins placed by automatic annotation (unreviewed entries).

Sub-pathway: (S)-dihydroorotate from bicarbonate
Step 1 of 3: carbamoyl-phosphate synthase (glutamine-hydrolyzing) (EC 6.3.5.5); glutaminase (EC 3.5.1.2). Genes: carA (SAMN05216184_101794, A0A2Y9A3T5)
  hydrogencarbonate + L-glutamine + 2 ATP + H2O = carbamoyl phosphate + L-glutamate + 2 ADP + phosphate + 2 H(+) [RHEA:18633]
  L-glutamine + H2O = L-glutamate + NH4(+) [RHEA:15889]
Step 1 of 3: carbamoyl-phosphate synthase (glutamine-hydrolyzing) (EC 6.3.5.5); carbamoyl-phosphate synthase (ammonia) (EC 6.3.4.16). Genes: carB (SAMN05216184_101793, A0A2Y9A4Q2)
  hydrogencarbonate + L-glutamine + 2 ATP + H2O = carbamoyl phosphate + L-glutamate + 2 ADP + phosphate + 2 H(+) [RHEA:18633]
  hydrogencarbonate + NH4(+) + 2 ATP = carbamoyl phosphate + 2 ADP + phosphate + 2 H(+) [RHEA:18029]
Step 2 of 3: aspartate carbamoyltransferase (EC 2.1.3.2). Genes: pyrB (SAMN05216184_101796, A0A2Y8ZXY7)
  carbamoyl phosphate + L-aspartate = N-carbamoyl-L-aspartate + phosphate + H(+) [RHEA:20013]
Step 3 of 3: dihydroorotase (EC 3.5.2.3). Genes: pyrC (SAMN05216184_101795, A0A2Y8ZYF0)
  (S)-dihydroorotate + H2O = N-carbamoyl-L-aspartate + H(+) [RHEA:24296]

Sub-pathway: orotate from (S)-dihydroorotate (quinone route)
Step 1 of 1: dihydroorotate dehydrogenase (quinone) (EC 1.3.5.2). Genes: pyrD (SAMN05216184_101450, A0A2Y8ZZR1)
  (S)-dihydroorotate + a quinone = orotate + a quinol [RHEA:30187]

Sub-pathway: UMP from orotate
Step 1 of 2: orotate phosphoribosyltransferase (EC 2.4.2.10). Genes: pyrE (SAMN05216184_11142, A0A2Y9ANV4)
  orotidine 5'-phosphate + diphosphate = orotate + 5-phospho-alpha-D-ribose 1-diphosphate [RHEA:10380]
Step 2 of 2: orotidine-5'-phosphate decarboxylase (EC 4.1.1.23). Genes: pyrF (SAMN05216184_101792, A0A2Y9A013)
  orotidine 5'-phosphate + H(+) = UMP + CO2 [RHEA:11596]
